Riboflavin biosynthesis in Paraburkholderia susongensis

Class: Cofactor biosynthesis. Proteins placed by automatic annotation (unreviewed entries).

Sub-pathway: 2-hydroxy-3-oxobutyl phosphate from D-ribulose 5-phosphate
Step 1 of 1: 3,4-dihydroxy-2-butanone-4-phosphate synthase (EC 4.1.99.12). Genes: ribB (SAMN06265784_101978, A0A1X7IRN2), ribB (SAMN06265784_109106, A0A1X7LV04)
  D-ribulose 5-phosphate = (2S)-2-hydroxy-3-oxobutyl phosphate + formate + H(+) [RHEA:18457]

Sub-pathway: 5-amino-6-(D-ribitylamino)uracil from GTP
Step 1 of 4: GTP cyclohydrolase II (EC 3.5.4.25). Genes: ribA (SAMN06265784_112113, A0A1X7LYU9)
  GTP + 4 H2O = 2,5-diamino-6-hydroxy-4-(5-phosphoribosylamino)-pyrimidine + formate + 2 phosphate + 3 H(+) [RHEA:23704]
Step 2 of 4: diaminohydroxyphosphoribosylaminopyrimidine deaminase (EC 3.5.4.26); 5-amino-6-(5-phosphoribosylamino)uracil reductase (EC 1.1.1.193). Genes: SAMN06265784_101976 (A0A1X7IR73)
  2,5-diamino-6-hydroxy-4-(5-phosphoribosylamino)-pyrimidine + H2O + H(+) = 5-amino-6-(5-phospho-D-ribosylamino)uracil + NH4(+) [RHEA:21868]
  5-amino-6-(5-phospho-D-ribitylamino)uracil + NADP(+) = 5-amino-6-(5-phospho-D-ribosylamino)uracil + NADPH + H(+) [RHEA:17845]

Sub-pathway: riboflavin from 2-hydroxy-3-oxobutyl phosphate and 5-amino-6-(D-ribitylamino)uracil
Step 1 of 2: 6,7-dimethyl-8-ribityllumazine synthase (EC 2.5.1.78). Genes: ribH (SAMN06265784_101979, A0A1X7IRZ4)
  (2S)-2-hydroxy-3-oxobutyl phosphate + 5-amino-6-(D-ribitylamino)uracil = 6,7-dimethyl-8-(1-D-ribityl)lumazine + phosphate + 2 H2O + H(+) [RHEA:26152]
